# Protein homeostasis > protein quality control > plastidial Hsp70 chaperone system

Organism: Triticum dicoccoides
Source: MapMan bin assignment (PLAZA 5.0)

Protein homeostasis > protein quality control > plastidial Hsp70 chaperone system > chaperone (cpHsc70) (3):
LOC119300668 LOC119308063 LOC119330397

Protein homeostasis > protein quality control > plastidial Hsp70 chaperone system > co-chaperone (Hsp40) (5):
- LOC119300793 (chaperone protein dnaJ A7A, chloroplastic-like)
- LOC119308091 (chaperone protein dnaJ A7A, chloroplastic-like)
- TRIDC4BG042370
- TRIDC6AG055670
- TRIDC6BG065100

Protein homeostasis > protein quality control > plastidial Hsp70 chaperone system > nucleotide exchange factor (CGE) (6):
- LOC119355169 (protein GrpE-like)
- LOC119364298 (protein GrpE-like)
- TRIDC5BG054140
- TRIDC5BG054160
- TRIDC6AG034090
- TRIDC6BG040630

Identifier: 19.1.4
Parent bin: Protein homeostasis > protein quality control
Child terms with annotated genes: Protein homeostasis > protein quality control > plastidial Hsp70 chaperone system > chaperone (cpHsc70) (3); Protein homeostasis > protein quality control > plastidial Hsp70 chaperone system > co-chaperone (Hsp40) (5); Protein homeostasis > protein quality control > plastidial Hsp70 chaperone system > nucleotide exchange factor (CGE) (6)
